A KEGG organism pathway
Organism: Temnothorax longispinosus (Eukaryotes > Animals > Insects > Hymenoptera)
The steps and any description are KEGG's general ones. This genome's genes are matched to them by orthology.
Only part of this genome's gene assignments is listed here.

## Reaction sequence 1 (genes listed for only part of it)
1) L-Tyrosine => 3,4-Dihydroxy-L-phenylalanine. Tetrahydrobiopterin + L-Tyrosine + Oxygen <=> 3,4-Dihydroxy-L-phenylalanine + Dihydrobiopterin + H2O (R01815, EC 1.14.16.2). Catalysed by tyrosine 3-monooxygenase: Ple (139815818).
2) 3,4-Dihydroxy-L-phenylalanine => Dopamine. 3,4-Dihydroxy-L-phenylalanine <=> Dopamine + CO2 (R02080, EC 4.1.1.28). Catalysed by aromatic-L-amino-acid/L-tryptophan decarboxylase: 139815960, 139816158.
3) Dopamine => L-Noradrenaline. Dopamine + 2 Ascorbate + Oxygen <=> L-Noradrenaline + 2 Monodehydroascorbate + H2O (R02535, EC 1.14.17.1). Catalysed by dopamine beta-monooxygenase: Tbh (139819589).
4) L-Noradrenaline => L-Adrenaline. Reaction R02533.

## Reaction sequence 2 (genes listed for only part of it)
1) L-Tyrosine <=> 3-(4-Hydroxyphenyl)pyruvate. L-Tyrosine + 2-Oxoglutarate <=> 3-(4-Hydroxyphenyl)pyruvate + L-Glutamate (R00734, EC 2.6.1.1, 2.6.1.5). Catalysed by tyrosine aminotransferase: Tat (139816046); aspartate aminotransferase, cytoplasmic: Got1 (139808414); aspartate aminotransferase, mitochondrial: Got2 (139818659).
2) 3-(4-Hydroxyphenyl)pyruvate => Homogentisate. Reaction R02521.
3) Homogentisate => 4-Maleylacetoacetate. Homogentisate + Oxygen <=> 4-Maleylacetoacetate (R02519, EC 1.13.11.5). Catalysed by homogentisate 1,2-dioxygenase: Hgo (139809939).
4) 4-Maleylacetoacetate => 4-Fumarylacetoacetate. Reaction R03181.
5) 4-Fumarylacetoacetate => Acetoacetate + Fumarate. Acetoacetate + Fumarate <=> 4-Fumarylacetoacetate + H2O (R01364, EC 3.7.1.2). Catalysed by fumarylacetoacetase: Faa (139813181).

## Further reactions
* L-Tyrosine => Tyramine. L-Tyrosine <=> Tyramine + CO2 (R00736, EC 4.1.1.28). Catalysed by aromatic-L-amino-acid/L-tryptophan decarboxylase: 139815960, 139816158.
* 3,4-Dihydroxyphenylethyleneglycol <=> 3,4-Dihydroxymandelaldehyde. 3,4-Dihydroxyphenylethyleneglycol + NAD+ <=> 3,4-Dihydroxymandelaldehyde + NADH + H+ (R04880, EC 1.1.1.1). Catalysed by S-(hydroxymethyl)glutathione dehydrogenase / alcohol dehydrogenase: Fdh (139810185).

## Other genes on the map
* 139819068: aromatic-L-amino-acid decarboxylase [K22329; EC 4.1.1.25]
* 139819795: tyrosine decarboxylase isoform X1 [K22329; EC 4.1.1.25]

Name of this pathway: Tyrosine metabolism - Temnothorax longispinosus
KEGG pathway tln00350
Class: Metabolism > Amino acid metabolism
